Pathway: Pentose phosphate pathway - Laribacter hongkongensis
KEGG pathway lhk00030
Organism: Laribacter hongkongensis (Prokaryotes > Bacteria > Betaproteobacteria > Laribacter)
Derived from the reference map by orthology, which does not show that the pathway is active here.
Only part of this genome's gene assignments is listed here.
Class: Metabolism > Carbohydrate metabolism

[Pentose phosphate pathway (Pentose phosphate cycle) (module M00004, complete in this genome)]
Step 1: beta-D-Glucose 6-phosphate => D-Glucono-1,5-lactone 6-phosphate. beta-D-Glucose 6-phosphate + NADP+ <=> D-Glucono-1,5-lactone 6-phosphate + NADPH + H+ (R02736, EC 1.1.1.363, 1.1.1.49). Catalysed by glucose-6-phosphate 1-dehydrogenase: LHK_01919. Alternatively: beta-D-Glucose 6-phosphate + NAD+ <=> D-Glucono-1,5-lactone 6-phosphate + NADH + H+ (R10907, EC 1.1.1.363). Catalysed by glucose-6-phosphate 1-dehydrogenase: LHK_01919.
Step 2: D-Glucono-1,5-lactone 6-phosphate => 6-Phospho-D-gluconate. D-Glucono-1,5-lactone 6-phosphate + H2O <=> 6-Phospho-D-gluconate (R02035, EC 3.1.1.31). Catalysed by 6-phosphogluconolactonase: LHK_01339.
Step 3: 6-Phospho-D-gluconate => D-Ribulose 5-phosphate. 6-Phospho-D-gluconate + NADP+ <=> D-Ribulose 5-phosphate + CO2 + NADPH + H+ (R01528, EC 1.1.1.44). Catalysed by 6-phosphogluconate dehydrogenase: LHK_01920. Alternatively: 6-Phospho-D-gluconate + NAD+ <=> D-Ribulose 5-phosphate + CO2 + NADH + H+ (R10221, EC 1.1.1.343). Catalysed by 6-phosphogluconate dehydrogenase: LHK_01920.
Step 4: D-Ribulose 5-phosphate <=> D-Xylulose 5-phosphate (R01529, EC 5.1.3.1). Catalysed by ribulose-phosphate 3-epimerase: rpe (LHK_01199).
Step 5: From the product of step 3: D-Ribulose 5-phosphate <=> D-Ribose 5-phosphate. D-Ribose 5-phosphate <=> D-Ribulose 5-phosphate (R01056, EC 5.3.1.6). Catalysed by ribose 5-phosphate isomerase A: rpiA (LHK_00884).
Step 6: D-Ribose 5-phosphate + D-Xylulose 5-phosphate <=> Sedoheptulose 7-phosphate + D-Glyceraldehyde 3-phosphate. Sedoheptulose 7-phosphate + D-Glyceraldehyde 3-phosphate <=> D-Ribose 5-phosphate + D-Xylulose 5-phosphate (R01641, EC 2.2.1.1). Catalysed by transketolase: tktA (LHK_00047).
Step 7: Sedoheptulose 7-phosphate + D-Glyceraldehyde 3-phosphate <=> D-Erythrose 4-phosphate + D-Fructose 6-phosphate (R08575, EC 2.2.1.2). Catalysed by transaldolase: talA (LHK_00167).
Step 8: D-Erythrose 4-phosphate + D-Xylulose 5-phosphate <=> D-Fructose 6-phosphate + D-Glyceraldehyde 3-phosphate. D-Fructose 6-phosphate + D-Glyceraldehyde 3-phosphate <=> D-Erythrose 4-phosphate + D-Xylulose 5-phosphate (R01067, EC 2.2.1.1). Catalysed by transketolase: tktA.
Step 9: D-Fructose 6-phosphate <=> alpha-D-Glucose 6-phosphate. alpha-D-Glucose 6-phosphate <=> D-Fructose 6-phosphate (R13199, EC 5.3.1.9). Catalysed by glucose-6-phosphate isomerase: g6pI2 (LHK_02316).
Step 10: alpha-D-Glucose 6-phosphate <=> beta-D-Glucose 6-phosphate (R02739, EC 5.3.1.9). Catalysed by glucose-6-phosphate isomerase: g6pI2.

[Further reactions]
* D-Fructose 1,6-bisphosphate <=> D-Glyceraldehyde 3-phosphate. D-Fructose 1,6-bisphosphate <=> Glycerone phosphate + D-Glyceraldehyde 3-phosphate (R01068, EC 4.1.2.13). Catalysed by fructose-bisphosphate aldolase, class II: agaY (LHK_00043).
* 2-Dehydro-3-deoxy-6-phospho-D-gluconate <=> D-Glyceraldehyde 3-phosphate + Pyruvate (R05605, EC 4.1.2.14). Catalysed by 2-dehydro-3-deoxyphosphogluconate aldolase / (4S)-4-hydroxy-2-oxoglutarate aldolase: alkD (LHK_03117).
* D-Ribose 5-phosphate <=> 5-Phospho-alpha-D-ribose 1-diphosphate. ATP + D-Ribose 5-phosphate <=> AMP + 5-Phospho-alpha-D-ribose 1-diphosphate (R01049, EC 2.7.6.1). Catalysed by ribose-phosphate pyrophosphokinase: kprS (LHK_00312).
* D-Fructose 1,6-bisphosphate => D-Fructose 6-phosphate. D-Fructose 1,6-bisphosphate + H2O <=> D-Fructose 6-phosphate + Orthophosphate (R00762, EC 3.1.3.11). Catalysed by fructose-1,6-bisphosphatase I: fbp (LHK_02120).
* alpha-D-Glucose 6-phosphate <=> beta-D-Fructose 6-phosphate (R02740, EC 5.3.1.9). Catalysed by glucose-6-phosphate isomerase: g6pI2.
* D-Ribose <=> D-Ribose 5-phosphate. ATP + D-Ribose <=> ADP + D-Ribose 5-phosphate (R01051, EC 2.7.1.15). Catalysed by ribokinase: rbsK (LHK_01710).
* alpha-D-Ribose 1-phosphate <=> D-Ribose 5-phosphate (R01057, EC 5.4.2.2). Catalysed by phosphomannomutase / phosphoglucomutase: algC (LHK_01493).
* Deoxyribose <=> 2-Deoxy-D-ribose 5-phosphate. 2-Deoxy-D-ribose 5-phosphate + ADP <=> Deoxyribose + ATP (R02750, EC 2.7.1.15). Catalysed by ribokinase: rbsK.
* D-Ribose 1,5-bisphosphate => 5-Phospho-alpha-D-ribose 1-diphosphate. D-Ribose 1,5-bisphosphate + ATP <=> 5-Phospho-alpha-D-ribose 1-diphosphate + ADP (R06836, EC 2.7.4.23). Catalysed by ribose 1,5-bisphosphokinase: phnN (LHK_01589).

[Modules complete in this genome]
* Pentose phosphate pathway (Pentose phosphate cycle) (M00004)
* PRPP biosynthesis, ribose-5P => PRPP (M00005)
* Pentose phosphate pathway, oxidative phase, glucose-6P => ribulose-5P (M00006)
* Pentose phosphate pathway, non-oxidative phase, fructose-6P => ribose-5P (M00007)
